AMP biosynthesis via salvage pathway in Planomonospora parontospora subsp. sphaerica

Class: Purine metabolism. Proteins placed by automatic annotation (unreviewed entries).

Sub-pathway: AMP from ADP
Step 1 of 1: adenylate kinase (EC 2.7.4.3). Genes: adk (PS9374_02066, A0A161LNC5)
  AMP + ATP = 2 ADP [RHEA:12973]

Sub-pathway: AMP from adenine
Step 1 of 1: adenine phosphoribosyltransferase (EC 2.4.2.7). Genes: apt (PS9374_01320, A0A161LJ95)
  AMP + diphosphate = 5-phospho-alpha-D-ribose 1-diphosphate + adenine [RHEA:16609]
